L-leucine biosynthesis in Halobaculum saliterrae

Class: Amino-acid biosynthesis. Proteins placed by automatic annotation (unreviewed entries).

Sub-pathway: L-leucine from 3-methyl-2-oxobutanoate
Step 2 of 4: 3-isopropylmalate dehydratase (EC 4.2.1.33). Genes: leuC (GRX01_09825, A0A6B0SYC0)
  (2R,3S)-3-isopropylmalate = (2S)-2-isopropylmalate [RHEA:32287]
Step 4 of 4: branched-chain-amino-acid transaminase (EC 2.6.1.42). Genes: ilvE (GRX01_07340, A0A6B0SYU2)
  L-leucine + 2-oxoglutarate = 4-methyl-2-oxopentanoate + L-glutamate [RHEA:18321]
  L-isoleucine + 2-oxoglutarate = (S)-3-methyl-2-oxopentanoate + L-glutamate [RHEA:24801]
  L-valine + 2-oxoglutarate = 3-methyl-2-oxobutanoate + L-glutamate [RHEA:24813]
